Flavobacterium_frigidarium_S12_bc09_testmultiplegenomes (TheMEMOLab/SalmonMicrobialGenomeAtlas_SMGA): Folate metabolism
Organism: Flavobacterium frigidarium
22 reactions and 19 genes.

1. 4-amino-4-deoxychorismate synthase (ADCS), EC 2.6.1.85
   chorismate + L-glutamine → 4-amino-4-deoxychorismate + L-glutamate  (cytosol)
   Genes: Flavobacterium_frigidarium_S12_bc09__testmultiplegenomes.RAST.CDS.1157 or Flavobacterium_frigidarium_S12_bc09__testmultiplegenomes.RAST.CDS.2131

2. 4-aminobenzoate synthase (ADCL), EC 4.1.3.38
   4-amino-4-deoxychorismate → 4-Aminobenzoate + H+ + Pyruvate  (cytosol)
   Genes: Flavobacterium_frigidarium_S12_bc09__testmultiplegenomes.RAST.CDS.2523

3. dihydropteroate synthase (DHPS)
   2-Amino-4-hydroxy-6-hydroxymethyl-7,8-dihydropteridine + 4-Aminobenzoate → Dihydropteroate + H2O  (cytosol)
   Genes: Flavobacterium_frigidarium_S12_bc09__testmultiplegenomes.RAST.CDS.1078 or Flavobacterium_frigidarium_S12_bc09__testmultiplegenomes.RAST.CDS.453

4. dihydrofolate synthase (DHFS), EC 6.3.2.12, 6.3.2.17
   ATP + Dihydropteroate + L-glutamate → ADP + 7,8-Dihydrofolate + H+ + phosphate  (cytosol)
   Genes: Flavobacterium_frigidarium_S12_bc09__testmultiplegenomes.RAST.CDS.2755 and Flavobacterium_frigidarium_S12_bc09__testmultiplegenomes.RAST.CDS.2755

5. dihydrofolate reductase (DHFOR2)
   7,8-Dihydrofolate + NADP+ ⇌ Folate + NADPH  (cytosol)
   Genes: Flavobacterium_frigidarium_S12_bc09__testmultiplegenomes.RAST.CDS.2836

6. Dihydrofolate Reductase (DHFR), EC 1.5.1.3
   7,8-Dihydrofolate + H+ + NADPH ⇌ NADP+ + 5,6,7,8-Tetrahydrofolate  (cytosol)
   Genes: Flavobacterium_frigidarium_S12_bc09__testmultiplegenomes.RAST.CDS.2836

7. rxn03005 (THFHL)
   N2-Formyl-N1-(5-phospho-D-ribosyl)glycinamide + 2 H+ + 5,6,7,8-Tetrahydrofolate ⇌ N1-(5-Phospho-D-ribosyl)glycinamide + H2O + 5,10-Methenyltetrahydrofolate  (cytosol)
   Genes: Flavobacterium_frigidarium_S12_bc09__testmultiplegenomes.RAST.CDS.100

8. aminomethyltransferase (FOMETR)
   5-formyltetrahydrofolate(2-) + H+ ⇌ H2O + 5,10-Methenyltetrahydrofolate  (cytosol)
   Genes: Flavobacterium_frigidarium_S12_bc09__testmultiplegenomes.RAST.CDS.1964

9. Methenyltetrahydrofolate Cyclohydrolase (MTHFC), EC 1.5.1.15, 3.5.4.9
   H2O + 5,10-Methenyltetrahydrofolate ⇌ 10-Formyltetrahydrofolate + H+  (cytosol)
   Genes: Flavobacterium_frigidarium_S12_bc09__testmultiplegenomes.RAST.CDS.2588

10. Folylpolyglutamate Synthetase (10Fthf) (FPGS7)
   10-Formyltetrahydrofolate + ATP + 4 L-glutamate → 10-formyltetrahydrofolate-[Glu](5) + ADP + 3 H2O + H+ + phosphate  (cytosol)
   Genes: Flavobacterium_frigidarium_S12_bc09__testmultiplegenomes.RAST.CDS.2755 and Flavobacterium_frigidarium_S12_bc09__testmultiplegenomes.RAST.CDS.2755

11. formyltetrahydrofolate deformylase (FTHFD), EC 3.5.1.10
   10-Formyltetrahydrofolate + H2O → Formate + H+ + 5,6,7,8-Tetrahydrofolate  (cytosol)
   Genes: Flavobacterium_frigidarium_S12_bc09__testmultiplegenomes.RAST.CDS.2386

12. Methylenetetrahydrofolate Dehydrogenase (NADP) (MTHFD), EC 1.5.1.5
   5,10-Methylenetetrahydrofolate + NADP+ ⇌ 5,10-Methenyltetrahydrofolate + NADPH  (cytosol)
   Genes: Flavobacterium_frigidarium_S12_bc09__testmultiplegenomes.RAST.CDS.2588

13. dihydropteroate synthase (FOLD3), EC 2.5.1.15
   2-Amino-4-hydroxy-6-hydroxymethyl-7,8-dihydropteridine diphosphate + 4-Aminobenzoate → Dihydropteroate + Diphosphate  (cytosol)
   Genes: Flavobacterium_frigidarium_S12_bc09__testmultiplegenomes.RAST.CDS.1078 or Flavobacterium_frigidarium_S12_bc09__testmultiplegenomes.RAST.CDS.453

14. alkaline phosphatase (Dihydroneopterin) (AKP1), EC 3.1.3.1
   7,8-dihydroneopterin 3-triphosphate(4-) + 3 H2O → Dihydroneopterin + 2 H+ + 3 phosphate  (cytosol)
   Genes: Flavobacterium_frigidarium_S12_bc09__testmultiplegenomes.RAST.CDS.748

15. dihydroneopterin aldolase (DHNPA)
   Dihydroneopterin → 2-Amino-4-hydroxy-6-hydroxymethyl-7,8-dihydropteridine + glycolaldehyde  (cytosol)
   Genes: Flavobacterium_frigidarium_S12_bc09__testmultiplegenomes.RAST.CDS.3263

16. 2-amino-4-hydroxy-6-hydroxymethyldihydropteridine diphosphokinase (HPPK)
   2-Amino-4-hydroxy-6-hydroxymethyl-7,8-dihydropteridine + ATP → 2-Amino-4-hydroxy-6-hydroxymethyl-7,8-dihydropteridine diphosphate + AMP + H+  (cytosol)
   Genes: Flavobacterium_frigidarium_S12_bc09__testmultiplegenomes.RAST.CDS.453

17. 5-Formethyltetrahydrofolate Cyclo-Ligase (FTHFCL), EC 6.3.3.2
   5-formyltetrahydrofolate(2-) + ATP → ADP + 5,10-Methenyltetrahydrofolate + phosphate  (cytosol)
   Genes: Flavobacterium_frigidarium_S12_bc09__testmultiplegenomes.RAST.CDS.75

18. methylenetetrahydrofolate reductase NADPH2 (METFR)
   5-Methyltetrahydrofolate + NADP+ ⇌ 2 H+ + 5,10-Methylenetetrahydrofolate + NADPH  (cytosol)
   Genes: Flavobacterium_frigidarium_S12_bc09__testmultiplegenomes.RAST.CDS.2803

19. GTP 7, 8-8, 9-Dihydrolase (r0120), EC 3.5.4.16
   GTP + H2O → Formamidopyrimidine nucleoside triphosphate  (cytosol)
   Genes: Flavobacterium_frigidarium_S12_bc09__testmultiplegenomes.RAST.CDS.2415 or Flavobacterium_frigidarium_S12_bc09__testmultiplegenomes.RAST.CDS.2475

20. Formamidopyrimidine Nucleoside Triphosphate 7, 8-8, 9-Dihydrolase (r0775), EC 3.5.4.16
   Formamidopyrimidine nucleoside triphosphate + H2O → 2,5-Diaminopyrimidine nucleoside triphosphate + Formate + H+  (cytosol)
   Genes: Flavobacterium_frigidarium_S12_bc09__testmultiplegenomes.RAST.CDS.2415 or Flavobacterium_frigidarium_S12_bc09__testmultiplegenomes.RAST.CDS.2475

21. GTP 7, 8-8, 9-Dihydrolase (r0777), EC 3.5.4.16
   2,5-Diaminopyrimidine nucleoside triphosphate → 2,5-Diamino-6-(5-triphosphoryl-3,4-trihydroxy-2-oxopentyl)- amino-4-oxopyrimidine  (cytosol)
   Genes: Flavobacterium_frigidarium_S12_bc09__testmultiplegenomes.RAST.CDS.2415 or Flavobacterium_frigidarium_S12_bc09__testmultiplegenomes.RAST.CDS.2475

22. 2-Amino-4-Hydroxy-6- (Erythro-1, 2, 3-Trihydroxypropyl) Dihydropteridine Triphosphate 7, 8-8, 9-Dihydrolase (r0708), EC 3.5.4.16
   7,8-dihydroneopterin 3-triphosphate(4-) + H2O → 2,5-Diamino-6-(5-triphosphoryl-3,4-trihydroxy-2-oxopentyl)- amino-4-oxopyrimidine  (cytosol)
   Genes: (Flavobacterium_frigidarium_S12_bc09__testmultiplegenomes.RAST.CDS.2566 or Flavobacterium_frigidarium_S12_bc09__testmultiplegenomes.RAST.CDS.2567) or (Flavobacterium_frigidarium_S12_bc09__testmultiplegenomes.RAST.CDS.2415 or Flavobacterium_frigidarium_S12_bc09__testmultiplegenomes.RAST.CDS.2475)

Genes: Flavobacterium_frigidarium_S12_bc09__testmultiplegenomes.RAST.CDS.2523, Flavobacterium_frigidarium_S12_bc09__testmultiplegenomes.RAST.CDS.1157, Flavobacterium_frigidarium_S12_bc09__testmultiplegenomes.RAST.CDS.2131, Flavobacterium_frigidarium_S12_bc09__testmultiplegenomes.RAST.CDS.748, Flavobacterium_frigidarium_S12_bc09__testmultiplegenomes.RAST.CDS.2836, Flavobacterium_frigidarium_S12_bc09__testmultiplegenomes.RAST.CDS.2755, Flavobacterium_frigidarium_S12_bc09__testmultiplegenomes.RAST.CDS.3263, Flavobacterium_frigidarium_S12_bc09__testmultiplegenomes.RAST.CDS.1078, Flavobacterium_frigidarium_S12_bc09__testmultiplegenomes.RAST.CDS.453, Flavobacterium_frigidarium_S12_bc09__testmultiplegenomes.RAST.CDS.1964, Flavobacterium_frigidarium_S12_bc09__testmultiplegenomes.RAST.CDS.75, Flavobacterium_frigidarium_S12_bc09__testmultiplegenomes.RAST.CDS.2386, Flavobacterium_frigidarium_S12_bc09__testmultiplegenomes.RAST.CDS.2803, Flavobacterium_frigidarium_S12_bc09__testmultiplegenomes.RAST.CDS.2588, Flavobacterium_frigidarium_S12_bc09__testmultiplegenomes.RAST.CDS.100, Flavobacterium_frigidarium_S12_bc09__testmultiplegenomes.RAST.CDS.2415, Flavobacterium_frigidarium_S12_bc09__testmultiplegenomes.RAST.CDS.2475, Flavobacterium_frigidarium_S12_bc09__testmultiplegenomes.RAST.CDS.2566, Flavobacterium_frigidarium_S12_bc09__testmultiplegenomes.RAST.CDS.2567